XMP biosynthesis via de novo pathway in Zoogloea oleivorans

Class: Purine metabolism. Proteins placed by automatic annotation (unreviewed entries).

Sub-pathway: XMP from IMP
Step 1 of 1: IMP dehydrogenase (EC 1.1.1.205). Genes: guaB (ETQ85_11845, A0A6C2CRP0)
  IMP + NAD(+) + H2O = XMP + NADH + H(+) [RHEA:11708]
